# Glutathione metabolism - Brochothrix campestris
KEGG pathway bcam00480
Organism: Brochothrix campestris (Prokaryotes > Bacteria > Bacilli > Brochothrix)
Genes are placed on KEGG's reference pathway by orthology. The organism may not use every step.
Only part of this genome's gene assignments is listed here.
Class: Metabolism > Metabolism of other amino acids

## Reactions
NADP+ => NADPH. 6-Phospho-D-gluconate + NADP+ <=> D-Ribulose 5-phosphate + CO2 + NADPH + H+ (R01528, EC 1.1.1.44). Catalysed by 6-phosphogluconate dehydrogenase: gndA (ACJYYY_08785).
